Glycogen biosynthesis in Metabacillus lacus

Class: Glycan biosynthesis. Proteins placed by automatic annotation (unreviewed entries).

Member: glucose-1-phosphate adenylyltransferase (EC 2.7.7.27). Genes: glgC (GJU40_09790, A0A7X2LZX4)
  alpha-D-glucose 1-phosphate + ATP + H(+) = ADP-alpha-D-glucose + diphosphate [RHEA:12120]
Member: starch synthase (EC 2.4.1.21). Genes: glgA (GJU40_09780, A0A7X2LXD0)
  [(1->4)-alpha-D-glucosyl](n) + ADP-alpha-D-glucose = [(1->4)-alpha-D-glucosyl](n+1) + ADP + H(+) [RHEA:18189]
Other members. Genes: glgB (GJU40_09795, A0A7X2LZ32)
